A KEGG organism pathway
Organism: Sodalis endosymbiont of Henestaris halophilus (Prokaryotes > Bacteria > Enterobacteria > Sodalis)
Genes are placed on KEGG's reference pathway by orthology. The organism may not use every step.
Only part of this genome's gene assignments is listed here.

Reactions
1D-myo-Inositol 3-phosphate => myo-Inositol. 1D-myo-Inositol 3-phosphate + H2O <=> myo-Inositol + Orthophosphate (R01187, EC 3.1.3.25). Catalysed by myo-inositol-1(or 4)-monophosphatase: suhB (HBA_0703).
Inositol 1-phosphate => myo-Inositol. Inositol 1-phosphate + H2O <=> myo-Inositol + Orthophosphate (R01185, EC 3.1.3.25). Catalysed by myo-inositol-1(or 4)-monophosphatase: suhB.
Glycerone phosphate => D-Glyceraldehyde 3-phosphate. D-Glyceraldehyde 3-phosphate <=> Glycerone phosphate (R01015, EC 5.3.1.1). Catalysed by triosephosphate isomerase (TIM): tpiA (HBA_0049).
myo-Inositol 4-phosphate => myo-Inositol. myo-Inositol 4-phosphate + H2O <=> myo-Inositol + Orthophosphate (R01186, EC 3.1.3.25). Catalysed by myo-inositol-1(or 4)-monophosphatase: suhB.

Name of this pathway: Inositol phosphate metabolism - Sodalis endosymbiont of Henestaris halophilus
KEGG pathway seny00562
Class: Metabolism > Carbohydrate metabolism
